# RNA processing > RNA modification > thiolation > CTU1-URM1 pathway > CTU1-CTU2 tRNA thiouridylase complex > component CTU2

Organism: Ceratophyllum demersum
Source: MapMan bin assignment (PLAZA 5.0)

Genes assigned to this bin (2):
- CDE02G1215
- CDE09G0169

Identifier: 16.5.5.1.4.2
Parent bin: RNA processing > RNA modification > thiolation > CTU1-URM1 pathway > CTU1-CTU2 tRNA thiouridylase complex
